# Amino acid metabolism > biosynthesis > pyruvate family > pyruvate-derived amino acids > leucine

Organism: Carpinus fangiana
Source: MapMan bin assignment (PLAZA 5.0)

Amino acid metabolism > biosynthesis > pyruvate family > pyruvate-derived amino acids > leucine > 2-isopropylmalate synthase (1):
Cfa015782

Amino acid metabolism > biosynthesis > pyruvate family > pyruvate-derived amino acids > leucine > isopropylmalate isomerase heterodimer (3):
- Cfa014789
- Cfa019694
- Cfa014790

Amino acid metabolism > biosynthesis > pyruvate family > pyruvate-derived amino acids > leucine > 3-isopropylmalate dehydrogenase (1):
Cfa001917

Identifier: 4.1.3.2.5
Parent bin: Amino acid metabolism > biosynthesis > pyruvate family > pyruvate-derived amino acids
Child terms with annotated genes: Amino acid metabolism > biosynthesis > pyruvate family > pyruvate-derived amino acids > leucine > 2-isopropylmalate synthase (1); Amino acid metabolism > biosynthesis > pyruvate family > pyruvate-derived amino acids > leucine > isopropylmalate isomerase heterodimer (3); Amino acid metabolism > biosynthesis > pyruvate family > pyruvate-derived amino acids > leucine > 3-isopropylmalate dehydrogenase (1)
